Pathway: Fluorobenzoate degradation - Methanosarcina acetivorans
KEGG pathway mac00364
Organism: Methanosarcina acetivorans (Prokaryotes > Archaea > Methanobacteriota > Methanosarcina)
The steps and any description are KEGG's general ones. This genome's genes are matched to them by orthology.
Class: Metabolism > Xenobiotics biodegradation and metabolism

[Reactions]
5-Fluoromuconolactone => 2-Maleylacetate. 5-Fluoromuconolactone + H2O <=> 2-Maleylacetate + Hydrofluoric acid (R08120, EC 3.1.1.45). Catalysed by carboxymethylenebutenolidase: MA_1571.
4-Fluoromuconolactone => 2-Maleylacetate. 4-Fluoromuconolactone + H2O <=> 2-Maleylacetate + Hydrofluoric acid (R08121, EC 3.1.1.45). Catalysed by carboxymethylenebutenolidase: MA_1571.
